RNA degradation - Dialister pneumosintes
KEGG pathway dpn03018
Organism: Dialister pneumosintes (Prokaryotes > Bacteria > other Bacillota > Dialister)
The steps and any description are KEGG's general ones. This genome's genes are matched to them by orthology.
Class: Genetic Information Processing > Folding, sorting and degradation

The correct processing, quality control and turnover of cellular RNA molecules are critical to many aspects in the expression of genetic information. In eukaryotes, two major pathways of mRNA decay exist and both pathways are initiated by poly(A) shortening of the mRNA. In the 5' to 3' pathway, this is followed by decapping which then permits the 5' to 3' exonucleolytic degradation of transcripts. In the 3' to 5' pathway, the exosome, a large multisubunit complex, plays a key role. The exosome exists in archaeal cells, too. In bacteria, endoribonuclease E, a key enzyme involved in RNA decay and processing, organizes a protein complex called degradosome. RNase E or R interacts with the phosphate-dependent exoribonuclease polynucleotide phosphorylase, DEAD-box helicases, and additional factors in the RNA-degrading complex.

Genes:
* BCB69_02830: phosphopyruvate hydratase [K01689; EC 4.2.1.11]
* BCB69_03685: polyribonucleotide nucleotidyltransferase [K00962; EC 2.7.7.8]
* BCB69_03295: ribonuclease R [K12573; EC 3.1.13.1]
* BCB69_04390: ATP-dependent RNA helicase [K05592; EC 5.6.2.7]
* BCB69_01370: DEAD/DEAH box helicase [K05592; EC 5.6.2.7]
* BCB69_04880: ATP-dependent DNA helicase RecQ [K03654; EC 5.6.2.4]
* BCB69_03495: ribonuclease Y [K18682; EC 3.1.-.-]
* BCB69_00230: ribonuclease J [K12574; EC 3.1.-.-]
* BCB69_00160: ATP-dependent 6-phosphofructokinase [K00850; EC 2.7.1.11]
* BCB69_04230: molecular chaperone DnaK [K04043]
* BCB69_04615: chaperonin GroL [K04077; EC 5.6.1.7]
* BCB69_03240: RNA degradosome polyphosphate kinase [K00937; EC 2.7.4.1]
